MapMan bin: Phytohormone action > jasmonic acid > conjugation and degradation > jasmonoyl-amino acid synthetase (JAR1)
Species: Aquilegia oxysepala
Database: MapMan bin assignment (PLAZA 5.0)
Identifier: 11.7.3.2
Parent bin: Phytohormone action > jasmonic acid > conjugation and degradation

Genes assigned to this bin (1):
- Aqoxy7G00150
